Organism: Carica papaya
Source: MapMan bin assignment (PLAZA 5.0)

Genes assigned to this bin (1):
- Cpa.g.sc35.36

MapMan bin: Carbohydrate metabolism > nucleotide sugar biosynthesis > GDP-D-mannose biosynthesis > GDP-D-mannose pyrophosphorylase activator (KONJAC)
Identifier: 3.13.1.2
Parent bin: Carbohydrate metabolism > nucleotide sugar biosynthesis > GDP-D-mannose biosynthesis
